Sulfur metabolism in Lasius niger

Class: Energy metabolism. Proteins placed by automatic annotation (unreviewed entries).

Other members. Genes: RF55_11292 (A0A0J7KFT1)
